EMBL GEMs Bartonella rattaustraliani AUST NH4: Vitamins and Cofactor Biosynthesis
Organism: Bartonella rattaustraliani AUST NH4
5 reactions and 3 genes.
The model file names no subsystems; reactions are grouped by the subsystem or pathway that their identifiers have in BiGG, VMH, KEGG or MetaCyc, so a group may be only a fragment of its pathway.

reaction | equation | compartment | EC | gene rule | PMID
HMPK2: Hydroxymethylpyrimidine kinase (CTP) | 4-Amino-5-hydroxymethyl-2-methylpyrimidine + CTP -> 4-Amino-2-methyl-5-phosphomethylpyrimidine + CDP + H+ | cytosol | - | WP_019223733.1 | -
HMPK3: Hydroxymethylpyrimidine kinase (UTP) | 4-Amino-5-hydroxymethyl-2-methylpyrimidine + UTP -> 4-Amino-2-methyl-5-phosphomethylpyrimidine + H+ + UDP | cytosol | - | WP_019223733.1 | -
HMPK4: Hydroxymethylpyrimidine kinase (GTP) | 4-Amino-5-hydroxymethyl-2-methylpyrimidine + GTP -> 4-Amino-2-methyl-5-phosphomethylpyrimidine + GDP + H+ | cytosol | - | WP_019223733.1 | -
MECDPDH4: 2C-methyl-D-erythritol 2,4 cyclodiphosphate dehydratase | 2-C-methyl-D-erythritol 2,4-cyclodiphosphate + H+ + Ferredoxin (reduced form 4:2) -> 1-hydroxy-2-methyl-2-(E)-butenyl 4-diphosphate + H2O + Ferredoxin (oxidized form 4:2) | cytosol | - | WP_019222871.1 | -
PPNCL: Phosphopantothenate-cysteine ligase | D-4'-Phosphopantothenate + CTP + L-Cysteine -> N-((R)-4-Phosphopantothenoyl)-L-cysteine + CDP + H+ + Phosphate | cytosol | 6.3.2.5 | WP_019223100.1 | -

Genes: WP_019223733.1, WP_019222871.1, WP_019223100.1